A KEGG organism pathway
Organism: Novacetimonas hansenii (Prokaryotes > Bacteria > Alphaproteobacteria > Novacetimonas)
The steps and any description are KEGG's general ones. This genome's genes are matched to them by orthology.

## Reaction sequence 1 (genes listed for only part of it)
1. Tetrahydrofolate <=> 5,10-Methylenetetrahydrofolate. 5,10-Methylenetetrahydrofolate + Glycine + H2O <=> Tetrahydrofolate + L-Serine (R00945, EC 2.1.2.1). Catalysed by glycine hydroxymethyltransferase: IFJ82_07430.
2. 5,10-Methylenetetrahydrofolate <=> 5,10-Methenyltetrahydrofolate. 5,10-Methylenetetrahydrofolate + NADP+ <=> 5,10-Methenyltetrahydrofolate + NADPH (R01220, EC 1.5.1.5). Catalysed by methylenetetrahydrofolate dehydrogenase (NADP+) / methenyltetrahydrofolate cyclohydrolase: folD (IFJ82_00595).
3. 5,10-Methenyltetrahydrofolate <=> 10-Formyltetrahydrofolate. 5,10-Methenyltetrahydrofolate + H2O <=> 10-Formyltetrahydrofolate + H+ (R01655, EC 3.5.4.9). Catalysed by methylenetetrahydrofolate dehydrogenase (NADP+) / methenyltetrahydrofolate cyclohydrolase: folD.
4. 10-Formyltetrahydrofolate <=> Tetrahydrofolate. Reaction R00943. No gene is listed for this step.

## Reaction sequence 2 (genes listed for only part of it)
1. L-Methionine => S-Adenosyl-L-methionine. Orthophosphate + Diphosphate + S-Adenosyl-L-methionine <=> ATP + L-Methionine + H2O (R00177, EC 2.5.1.6). Catalysed by S-adenosylmethionine synthetase: IFJ82_00790.
2. S-Adenosyl-L-methionine => S-Adenosyl-L-homocysteine. S-Adenosyl-L-methionine + DNA cytosine <=> S-Adenosyl-L-homocysteine + 5-Methylcytosine in DNA (R04858, EC 2.1.1.37). Catalysed by DNA (cytosine-5)-methyltransferase 1: IFJ82_01655, IFJ82_09800, IFJ82_14000.
3. S-Adenosyl-L-homocysteine => L-Homocysteine. S-Adenosyl-L-homocysteine + H2O <=> Adenosine + L-Homocysteine (R00192, EC 3.13.2.1). Catalysed by adenosylhomocysteinase: IFJ82_03335.
4. L-Serine + L-Homocysteine => L-Cystathionine. Reaction R01290. No gene is listed for this step.

## Further reactions
* 5-Methyltetrahydrofolate <=> Tetrahydrofolate. 5-Methyltetrahydrofolate + L-Homocysteine <=> Tetrahydrofolate + L-Methionine (R00946, EC 2.1.1.13). Catalysed by 5-methyltetrahydrofolate--homocysteine methyltransferase: metH (IFJ82_15435).
* Tetrahydrofolate <=> 5,10-Methylenetetrahydrofolate. [Protein]-S8-aminomethyldihydrolipoyllysine + Tetrahydrofolate <=> Dihydrolipoylprotein + 5,10-Methylenetetrahydrofolate + Ammonia (R04125, EC 2.1.2.10). Catalysed by glycine cleavage system T protein (aminomethyltransferase): gcvT (IFJ82_13260).
* 5,10-Methylenetetrahydrofolate <=> Tetrahydrofolate. 5,10-Methylenetetrahydrofolate + dUMP + NADPH + H+ <=> Tetrahydrofolate + dTMP + NADP+ (R06613, EC 2.1.1.148). Catalysed by thymidylate synthase (FAD): IFJ82_15375.
* 5,10-Methylenetetrahydrofolate => 5-Methyltetrahydrofolate. 5-Methyltetrahydrofolate + NAD+ <=> 5,10-Methylenetetrahydrofolate + NADH + H+ (R07168, EC 1.5.1.54). Catalysed by methylenetetrahydrofolate reductase (NADH): metF (IFJ82_14150).
* 5,10-Methenyltetrahydrofolate => Folinic acid. Folinic acid <=> 5,10-Methenyltetrahydrofolate + H2O (R02300, EC 2.1.2.10). Catalysed by glycine cleavage system T protein (aminomethyltransferase): gcvT.
* Folinic acid => 5,10-Methenyltetrahydrofolate. ATP + Folinic acid + H+ <=> ADP + Orthophosphate + 5,10-Methenyltetrahydrofolate (R02301, EC 6.3.3.2). Catalysed by 5-formyltetrahydrofolate cyclo-ligase: IFJ82_15080.
* 5,10-Methenyltetrahydrofolate => Tetrahydrofolate. 5'-Phosphoribosylglycinamide + 5,10-Methenyltetrahydrofolate + H2O <=> 5'-Phosphoribosyl-N-formylglycinamide + Tetrahydrofolate (R04326, EC 2.1.2.2). Catalysed by phosphoribosylglycinamide formyltransferase 1: IFJ82_12045.
* 10-Formyltetrahydrofolate => Tetrahydrofolate. 10-Formyltetrahydrofolate + H2O <=> Formate + Tetrahydrofolate (R00944, EC 3.5.1.10). Catalysed by formyltetrahydrofolate deformylase: purU (IFJ82_04075).
* 10-Formyltetrahydrofolate <=> Tetrahydrofolate. 10-Formyltetrahydrofolate + 5'-Phosphoribosylglycinamide <=> Tetrahydrofolate + 5'-Phosphoribosyl-N-formylglycinamide (R04325, EC 2.1.2.2). Catalysed by phosphoribosylglycinamide formyltransferase 1: IFJ82_12045.
* 10-Formyltetrahydrofolate <=> Tetrahydrofolate. 10-Formyltetrahydrofolate + 1-(5'-Phosphoribosyl)-5-amino-4-imidazolecarboxamide <=> Tetrahydrofolate + 1-(5'-Phosphoribosyl)-5-formamido-4-imidazolecarboxamide (R04560, EC 2.1.2.3). Catalysed by phosphoribosylaminoimidazolecarboxamide formyltransferase / IMP cyclohydrolase: purH (IFJ82_01095).

## Other genes on the map
* gcvP (IFJ82_13250): aminomethyl-transferring glycine dehydrogenase [K00281; EC 1.4.4.2]
* IFJ82_00160: dihydrolipoyl dehydrogenase [K00382; EC 1.8.1.4]
* lpdA (IFJ82_07635): dihydrolipoyl dehydrogenase [K00382; EC 1.8.1.4]
* gcvH (IFJ82_13255): glycine cleavage system protein GcvH [K02437]

This pathway is One carbon pool by folate - Novacetimonas hansenii.
KEGG pathway kha00670
Class: Metabolism > Metabolism of cofactors and vitamins

## Modules complete in this genome
* Glycine cleavage system (M00621)
